EMBL GEMs Paracoccus sediminis DSM 26170: genome-scale metabolic model of Paracoccus sediminis DSM 26170
Built automatically with CarveMe from the RefSeq genome (Machado et al. 2018, PMID 30192979).

The model has 1612 reactions, 1176 metabolites and 816 genes. Metabolites by compartment: cytosol 829, periplasm 203, extracellular space 144.
The model file names no subsystems; reactions are grouped by the subsystem or pathway that their identifiers have in BiGG, VMH, KEGG or MetaCyc, so a group may be only a fragment of its pathway.

Subsystems (reactions, genes):
- Exchange and demand reactions: 142, 0
- Transport, Inner Membrane: 118, 85
- Cofactor and Prosthetic Group Biosynthesis: 111, 90
- Alternate Carbon Metabolism: 110, 84
- Glycerophospholipid metabolism: 107, 12
- Cell Envelope Biosynthesis: 105, 41
- Nucleotide Salvage Pathway: 99, 49
- Transport, Outer Membrane Porin: 82, 4
- Transport: 55, 76
- Membrane Lipid Metabolism: 51, 25
- Inorganic Ion Transport and Metabolism: 47, 30
- Arginine and proline metabolism: 32, 26
- Murein Recycling: 26, 18
- Oxidative Phosphorylation: 25, 29
- Transport, extracellular: 23, 15
- Glycolysis / Gluconeogenesis: 22, 25
- Purine and Pyrimidine Biosynthesis: 20, 19
- Tyrosine, Tryptophan, and Phenylalanine Metabolism: 20, 22
- Transport, Outer Membrane: 18, 5
- Lysine metabolism: 16, 8
- PHAs Metabolism: 16, 3
- Valine, leucine, and isoleucine metabolism: 15, 15
- Methionine Metabolism: 15, 12
- Histidine metabolism: 15, 19
- Lipopolysaccharide Biosynthesis / Recycling: 15, 9
- Reactions with no subsystem: 14, 10
- Threonine and Lysine Metabolism: 12, 15
- Pentose phosphate pathway: 12, 13
- Folate Metabolism: 11, 11
- Murein Biosynthesis: 11, 8
- Amino acids and related molecules: 10, 6
- Pyruvate metabolism: 9, 9
- Citric Acid Cycle: 9, 11
- Carbohydrates and related molecules: 9, 5
- Glycine and Serine Metabolism: 9, 10
- Tyrosine metabolism: 8, 6
- Nucleotides and nucleic acids: 7, 6
- Cysteine Metabolism: 7, 15
- Amino Acid Metabolism: 6, 6
- Nitrogen metabolism: 6, 5
- Aromatic Compounds Degradation, B Ketoadipate pathway: 5, 7
- Butanoate metabolism: 5, 4
- Sulfur metabolism: 5, 2
- Anaplerotic Reactions: 5, 7
- NAD Metabolism: 5, 5
- 4 hydroxyphenylacetate catabolism: 4, 3
- Alanine and Aspartate Metabolism: 4, 8
- Central Metabolism: 4, 7
- Putative Transporters: 4, 1
- Glutamate metabolism: 4, 5
- Methylglyoxal Metabolism: 4, 6
- Aromatic Acid Breakdown: 3, 2
- Aromatic Compound degradation: 3, 3
- Lipids: 3, 2
- Fatty Acid Degradation: 3, 5
- Riboflavin metabolism: 3, 3
- Vitamins and Cofactor Biosynthesis: 3, 3
- Lysine biosynthesis: 3, 2
- Nucleotide Metabolism: 3, 3
- TCA cycle: 3, 3
- Glycerolipid metabolism: 3, 5
- Pyrimidine catabolism: 3, 2
- Polyprenyl Metabolism: 3, 2
- Valine, leucine and isoleucine degradation: 3, 1
- Fatty acid activation: 3, 3
- Galactose metabolism: 3, 0
- Glyoxylate and dicarboxylate metabolism: 3, 6
- Glycine, serine, alanine, and threonine metabolism: 3, 3
- Pyrimidine metabolism: 3, 2
- Pentose and glucuronate interconversions: 3, 2
- Propanoate metabolism: 2, 2
- Nucleotides: 2, 2
- Redox Metabolism: 2, 2
- Purine metabolism: 2, 2
- Glycine, serine and threonine metabolism: 2, 3
- Alternate Carbon and Nitrogen source, Amines and Polyamines Metabolism: 2, 3
- Glycerolipid Synthesis: 2, 1
- Transport, ABC system: 2, 7
- Folate biosynthesis: 2, 1
- Fructose and mannose metabolism: 2, 2
- Energy Metabolism: 2, 1
- Glyoxylate Metabolism: 2, 1
- Sugar Metabolism: 2, 2
- Biomass and maintenance functions: 2, 2
- Respiration: 2, 2
- Benzoate degradation: 1, 2
- Urea cycle and metabolism of amino groups: 1, 1
- Carbohydrate Metabolism: 1, 0
- Purine metabolism (De novo): 1, 2
- IMP Biosynthesis: 1, 2
- Stickland Reaction: 1, 1
- Cellulose Metabolism: 1, 1
- Other Amino Acid Metabolism: 1, 2
- Phenylacetyl-CoA pathway: 1, 3
- Methane metabolism: 1, 9
- Phosphate and sulfur: 1, 0
- Membrane bioenergetics: 1, 0
- Glycolysis: 1, 2
- One carbon pool by folate: 1, 2
- Terpenoid backbone biosynthesis: 1, 2
- Channel-type facilitator: 1, 3
- Starch and sucrose metabolism: 1, 1
- Inositol phosphate metabolism: 1, 0
- 1 2 Propanediol Catabolism: 1, 1
- Inositol Metabolism: 1, 1
- Other: 1, 0
- Photorespiration/Glyoxylate Degredation: 1, 1
- Phenylalanine metabolism: 1, 6
- Vitamin B6 metabolism: 1, 2
- Cofactor Metabolism: 1, 0
- Glycogen and sucrose metabolism: 1, 1
- Alanine, aspartate and glutamate metabolism: 1, 1
- Oxidoreduction of electron transfer metabolites: 1, 1
- SUCC transport: 1, 1
- Tryptophan metabolism: 1, 2
- UREA CYCLE: 1, 7

Biomass reaction Biomass reaction: 0.000215957 10-Formyltetrahydrofolate + 0.497466 L-Alanine + 0.000215957 S-Adenosyl-L-methionine + 0.286451 L-Arginine + 0.233442 L-Asparagine + 0.233442 L-Aspartate + 52.4155 ATP + 0.00504062 Calcium + 0.00504062 Chloride + 0.000557809 Coenzyme A + 9.68419e-05 Co2+ + 0.129292 CTP + 0.000686609 Cu2+ + 0.0886878 L-Cysteine + 0.0253397 DATP + 0.0261638 DCTP + 0.0261638 DGTP + 0.0253397 DTTP + 0.000215957 Flavin adenine dinucleotide oxidized + 0.00650293 Fe2+ + 0.00756142 Fe3+ + 0.254849 L-Glutamine + 0.254849 L-Glutamate + 0.59329 Glycine + 0.208303 GTP + 47.0666 H2O + 0.0917461 L-Histidine + 0.281354 L-Isoleucine + 0.189029 Potassium + 0.436303 L-Leucine + 0.332324 L-Lysine + 0.148832 L-Methionine + 0.00840103 Magnesium + 0.000215957 5,10-Methylenetetrahydrofolate + 0.000669178 Mn2+ + 9.68419e-05 Menaquinol 8 + 0.00177318 Nicotinamide adenine dinucleotide + 0.000432883 Nicotinamide adenine dinucleotide phosphate + 0.179414 L-Phenylalanine + 0.214074 L-Proline + 0.000215957 Pyridoxal 5'-phosphate + 0.000215957 Riboflavin + 0.208977 L-Serine + 0.004201 Sulfate + 0.000215957 5,6,7,8-Tetrahydrofolate + 0.000215957 Thiamine diphosphate + 0.245675 L-Threonine + 0.0550478 L-Tryptophan + 0.133541 L-Tyrosine + 0.0968419 Undecaprenyl-diphospho-N-acetylmuramoyl-(N-acetylglucosamine)-L-ala-D-glu-meso-2,6-diaminopimeloyl-D-ala-D-ala + 0.139553 UTP + 0.409798 L-Valine + 0.000330231 Zinc => 52.2462 ADP + 52.2462 H+ + 52.242 Phosphate + 0.749462 Diphosphate